Organism: Ruminococcus gnavus ATCC 29149, genome GCF_009831375.1 (Clostridia); 6 of 11 orthologous groups of one pathway present.

- Gdh, Glucose 1-dehydrogenase (COG1063; EC 1.1.1.47): RGna_RS14965 (WP_004841546.1, 406 aa), RGna_RS15110 (WP_004841599.1, 349 aa), RGna_RS15255 (WP_004841659.1, 353 aa)
  (1) D-glucose + NADP(+) = D-glucono-1,5-lactone + NADPH + H(+). (2) D-glucose + NAD(+) = D-glucono-1,5-lactone + NADH + H(+)
- GntF, Gluconate kinase (COG1070; EC 2.7.1.12): RGna_RS06880 (WP_004841882.1, 508 aa), RGna_RS07470 (WP_004840127.1, 531 aa), RGna_RS14440 (WP_004841193.1, 485 aa), RGna_RS14890 (WP_004841518.1, 474 aa), RGna_RS15050 (WP_009244992.1, 504 aa), RGna_RS15105 (WP_009244986.1, 508 aa), RGna_RS15185 (WP_024853081.1, 493 aa)
  D-gluconate + ATP = 6-phospho-D-gluconate + ADP + H(+)
- CutA, Glyceraldehyde dehydrogenase large chain (COG1529; EC 1.2.99.8): RGna_RS15400 (WP_004844856.1, 761 aa), RGna_RS16115 (WP_004843100.1, 856 aa), RGna_RS16805 (WP_004844643.1, 765 aa)
  D-glyceraldehyde + A + H2O = (R)-glycerate + AH2 + H(+)
- CutB, Glyceraldehyde dehydrogenase medium chain (COG1319; EC 1.2.99.8): RGna_RS15390 (WP_009245908.1, 270 aa), RGna_RS16810 (WP_004844642.1, 295 aa)
  D-glyceraldehyde + A + H2O = (R)-glycerate + AH2 + H(+)
- CutC, Glyceraldehyde dehydrogenase small chain (COG2080; EC 1.2.99.8): RGna_RS15395 (WP_004844857.1, 165 aa), RGna_RS16115 (WP_004843100.1, 856 aa), RGna_RS16815 (WP_004844641.1, 165 aa)
  D-glyceraldehyde + A + H2O = (R)-glycerate + AH2 + H(+)
- GarK, Glycerate 2-kinase (COG1929; EC 2.7.1.165): RGna_RS03215 (WP_023923600.1, 382 aa)
  (R)-glycerate + ATP = (2R)-2-phosphoglycerate + ADP + H(+)
Not found in this genome: Gld (COG2303), Gnl (COG3386), GntK (COG3265), Gad (COG4948), GckA (COG2379)

Pathway or system: Non-phosphorylated Entner-Doudoroff pathway.
